Organism: Hymenobacter lutimineralis. Proteins placed by automatic annotation (unreviewed entries).

Sub-pathway: thiamine diphosphate from thiamine phosphate
Step 1 of 1: thiamine-phosphate kinase (EC 2.7.4.16). Genes: thiL (FY528_00595, A0A5D6VH18)
  thiamine phosphate + ATP = thiamine diphosphate + ADP [RHEA:15913]

Pathway: thiamine diphosphate biosynthesis (cofactor biosynthesis) in Hymenobacter lutimineralis.
